Target: Zbtb1
Organism: Rattus norvegicus (translated from human by orthology)
Identifier: A0A8I5ZRA2

Regulation collected from pathway and interaction resources:
- A0A0G2JSI8 regulates transcription of Zbtb1 [HTRIdb; PMID 20610535]
- A6K6Z2 induces transcription of Zbtb1 [HTRI, HTRIdb, DoRothEA confidence D; PMID 18226221]
- Foxp3 regulates transcription of Zbtb1 [HTRIdb; PMID 20554955]
- Binding partners, no direction known: A0A8I6AB68 [HuRI, IntAct; PMID 20211142, 32296183]; Akr7a2 [HuRI, IntAct; PMID 31515488, 32296183]; Fam161a [HuRI, IntAct; PMID 25416956, 32296183]